Vesicle trafficking > exocytic trafficking
Asparagus officinalis, MapMan bin assignment (PLAZA 5.0)

Identifier: 22.5
Parent bin: Vesicle trafficking
Child terms with annotated genes: Vesicle trafficking > exocytic trafficking > Exocyst complex (25); Vesicle trafficking > exocytic trafficking > exocytosis regulation (9); Vesicle trafficking > exocytic trafficking > secretory vesicle trafficking (5)

Vesicle trafficking > exocytic trafficking > Exocyst complex (25):
evm.TU.AsparagusV1_01.344.V1.1, evm.TU.AsparagusV1_02.330.V1.1, evm.TU.AsparagusV1_02.997.V1.1, evm.TU.AsparagusV1_03.1113.V1.1, evm.TU.AsparagusV1_03.2500.V1.1, evm.TU.AsparagusV1_03.823.V1.1, evm.TU.AsparagusV1_04.1446.V1.1, evm.TU.AsparagusV1_04.214.V1.1, evm.TU.AsparagusV1_05.2423.V1.1, evm.TU.AsparagusV1_05.2826.V1.1, evm.TU.AsparagusV1_05.3501.V1.1, evm.TU.AsparagusV1_06.388.V1.1, evm.TU.AsparagusV1_06.439.V1.1, evm.TU.AsparagusV1_07.1233.V1.1, evm.TU.AsparagusV1_07.1801.V1.1, evm.TU.AsparagusV1_07.1984.V1.1, evm.TU.AsparagusV1_07.3847.V1.1, evm.TU.AsparagusV1_07.3854.V1.1, evm.TU.AsparagusV1_07.764.V1.1, evm.TU.AsparagusV1_08.2677.V1.1, evm.TU.AsparagusV1_08.3179.V1.1, evm.TU.AsparagusV1_09.299.V1.1, evm.TU.AsparagusV1_09.621.V1.1, evm.TU.AsparagusV1_10.494.V1.1, evm.TU.AsparagusV1_Unassigned.597.V1.1

Vesicle trafficking > exocytic trafficking > exocytosis regulation (9):
- evm.TU.AsparagusV1_02.2052.V1.1
- evm.TU.AsparagusV1_03.2225.V1.1
- evm.TU.AsparagusV1_03.2308.V1.1
- evm.TU.AsparagusV1_04.1549.V1.1
- evm.TU.AsparagusV1_04.3386.V1.1
- evm.TU.AsparagusV1_04.977.V1.1
- evm.TU.AsparagusV1_05.1767.V1.1
- evm.TU.AsparagusV1_08.125.V1.1
- evm.TU.AsparagusV1_10.80.V1.1

Vesicle trafficking > exocytic trafficking > secretory vesicle trafficking (5):
evm.TU.AsparagusV1_01.641.V1.1, evm.TU.AsparagusV1_02.2226.V1.1, evm.TU.AsparagusV1_04.383.V1.1, evm.TU.AsparagusV1_08.3209.V1.1, evm.TU.AsparagusV1_08.686.V1.1
